Clostridium_fungisolvens_TW1 (FreilichLab/Supplementary_methanogenesis), a genome-scale metabolic model of Clostridium fungisolvens: subsystems with one or two reactions
The model file names no subsystems; reactions are grouped by the subsystem or pathway that their identifiers have in BiGG, VMH, KEGG or MetaCyc, so a group may be only a fragment of its pathway.

- S-Ribosylhomocysteine -> 4-5-dihydroxy-2-3-pentanedione + Homocysteine in the cytosol_0. S ribosylhomocysteine lyase (EC 4.4.1.21), encoded by fig_6666666_901739_peg_643.
Subsystem: S-adenosyl-L-methionine cycle I

- CTP + KDO -> CMP-KDO + PPi in the cytosol_0. CTP:3-deoxy-D-manno-octulosonate cytidylyltransferase (EC 2.7.7.38), encoded by fig_6666666_901739_peg_2022 or fig_6666666_901739_peg_2306.
Subsystem: Lipopolysaccharide biosynthesis

- NAD + NH3 + H2O <-> NADH + 2 H+ + Hydroxylamine in the cytosol_0. ammonia NAD plus oxidoreductase (EC 1.7.1.10, 1.7.99.1), encoded by fig_6666666_901739_peg_3087 or fig_6666666_901739_peg_4247 or fig_6666666_901739_peg_2457.
- NADP + H2O + Nitrite <-> H+ + Nitrate + NADPH in the cytosol_0. nitrite NADP plus oxidoreductase (EC 1.7.1.2, 1.7.1.3), encoded by fig_6666666_901739_peg_2206.
Subsystem: Nitrogen metabolism

- Sedoheptulose7-phosphate + ATP <-> Sedoheptulose 1,7-bisphosphate + ADP in the cytosol_0. ATP:Sedoheptulose 7-phosphate 1-phosphotransferase (EC 2.7.1.11), encoded by fig_6666666_901739_peg_81 or fig_6666666_901739_peg_4539 or fig_6666666_901739_peg_1225.
Subsystem: sedoheptulose bisphosphate bypass

- Acetyl-CoA + Pseudotropine <-> Acetylpseudotropine + CoA in the cytosol_0. acetyl-CoA:pseudotropine O-acetyltransferase (EC 2.3.1.186), encoded by fig_6666666_901739_peg_3936.
- 2 Putrescine <-> NH3 + Homospermidine in the cytosol_0. Putrescine:putrescine 4-aminobutyltransferase (ammonia-forming) (EC 2.5.1.44), encoded by fig_6666666_901739_peg_2166.
Subsystem: Tropane, piperidine and pyridine alkaloid biosynthesis

- Isochorismate + H2O -> 2,3-Dihydroxy-2,3-dihydrobenzoate + Pyruvate in the cytosol_0. Isochorismate pyruvate-hydrolase (EC 3.3.2.1), encoded by fig_6666666_901739_peg_2910.
- Isochorismate -> SALC + Pyruvate in the cytosol_0. isochorismate pyruvate lyase salicylate forming (EC 4.2.99.21), encoded by fig_6666666_901739_peg_2240.
Subsystem: Biosynthesis of siderophore group nonribosomal peptides

- 2 Acetyl-CoA <-> Acetoacetyl-CoA + CoA in the cytosol_0. Acetyl-CoA:acetyl-CoA C-acetyltransferase (EC 2.3.1.9), encoded by fig_6666666_901739_peg_3471 or fig_6666666_901739_peg_3753.
- NAD + 1-Alcohol <-> NADH + RCHO + H+ in the cytosol_0. primary_alcohol:NAD+ oxidoreductase (EC 1.1.1.1, 1.1.1.71), encoded by fig_6666666_901739_peg_2539 or fig_6666666_901739_peg_1227 or fig_6666666_901739_peg_3006.
Subsystem: Fatty Acid Degradation

- 9'-cis-Neoxanthin <-> 9-cis-Violaxanthin in the cytosol_0. violaxanthin neoxanthin isomerase epoxide opening (EC 5.3.99.9), encoded by fig_6666666_901739_peg_3794.
- Violaxanthin <-> Neoxanthin in the cytosol_0. violaxanthin-neoxanthin isomerase (epoxide-opening) (EC 5.3.99.9), encoded by fig_6666666_901739_peg_3794.
Subsystem: Carotenoid biosynthesis

- ATP + DMAPP <-> PPi + Isopentenyl-ATP in the cytosol_0. 2-Isopentenyl-diphosphate:ATP delta2-isopentenyltransferase (EC 2.5.1.-, 2.5.1.112), encoded by fig_6666666_901739_peg_1107.
- DMAPP + ADP <-> PPi + Isopentenyl-ADP in the cytosol_0. 2-Isopentenyl-diphosphate:ADP delta2-isopentenyltransferase (EC 2.5.1.-, 2.5.1.112), encoded by fig_6666666_901739_peg_1107.
Subsystem: Zeatin biosynthesis

- 5(S)-HPETE + 2 GSH <-> Oxidized glutathione + 5-HETE + H2O in the cytosol_0. Glutathione: 5-HPETE oxidoreductase (EC 1.11.1.9), encoded by fig_6666666_901739_peg_3768 or fig_6666666_901739_peg_3767 or fig_6666666_901739_peg_423.
- 2 GSH + 15(S)-HPETE <-> Oxidized glutathione + 15(S)-HETE + H2O in the cytosol_0. Glutathione: 15-HPETE oxidoreductase (EC 1.11.1.9), encoded by fig_6666666_901739_peg_3768 or fig_6666666_901739_peg_3767 or fig_6666666_901739_peg_423.
Subsystem: Arachidonic acid metabolism

- dTDP-4-oxo-2,6-dideoxy-D-glucose <-> dTDP-4-oxo-2,6-dideoxy-L-mannose in the cytosol_0. dTDP-4-oxo-2,6-dideoxy-D-glucose 3,5-epimerase (EC 5.1.3.-), encoded by fig_6666666_901739_peg_271.
Subsystem: Polyketide sugar unit biosynthesis

- (Z)-Phenylacetaldehyde oxime <-> Benzyl cyanide + H2O in the cytosol_0. (Z)-phenylacetaldehyde-oxime hydro-lyase (EC 4.99.1.7), encoded by fig_6666666_901739_peg_1303 or fig_6666666_901739_peg_4627.
- Formamide <-> HCN + H2O in the cytosol_0. formamide hydro lyase cyanide forming (EC 2.7.1.59, 4.2.1.66, 5.1.3.8), encoded by fig_6666666_901739_peg_3316.
Subsystem: Cyanoamino acid metabolism

- NAD + 3MOP + CoA -> NADH + CO2 + 2-Methylbutyryl-CoA in the cytosol_0. S 3 methyl 2 oxopentanoate NAD plus 2 oxidoreductase CoA methylbutanoylating (EC 1.2.1.-, 1.2.1.25), no gene assigned.
Subsystem: L-isoleucine degradation I

- L-Aspartate4-semialdehyde + Pyruvate -> H+ + Dihydrodipicolinate + 2 H2O in the cytosol_0. L Aspartate 4 semialdehyde hydro lyase adding pyruvate and cyclizing (EC 4.2.1.52), no gene assigned.
Subsystem: L-lysine biosynthesis I

- Guanosine + H+ + H2O <-> NH3 + Xanthosine in the cytosol_0. Guanosine aminohydrolase (EC 3.5.4.15), encoded by fig_6666666_901739_peg_63.
Subsystem: superpathway of purines degradation in plants

- DKDI + H2O -> 5-Deoxy glucuronic acid + H+ in the cytosol_0. 3D 3 54 Trihydroxycyclohexane 1 2 dione acylhydrolase decyclizing (EC 3.7.1.-, 3.7.1.22), encoded by fig_6666666_901739_peg_3807.
- Phytate + H2O <-> Inositol 1,2,3,5,6-pentakisphosphate + Phosphate + H+ in the cytosol_0. myo inositol hexakisphosphate 4 phosphohydrolase (EC 3.1.3.26, 3.1.3.62), encoded by fig_6666666_901739_peg_2364 or fig_6666666_901739_peg_1269.
Subsystem: Inositol phosphate metabolism

- Penam + H2O <-> H+ + Penicilloic acid in the cytosol_0. Penicillin hydrolase (EC 3.5.2.6), encoded by fig_6666666_901739_peg_3281.
Subsystem: Penicillin and cephalosporin biosynthesis

- Isopentenyldiphosphate + Geranylgeranyl diphosphate -> PPi + pendp in the cytosol_0. geranylgeranyl diphosphate isopentenyl diphosphate transtransferase (EC 2.5.1.81), encoded by fig_6666666_901739_peg_505 or fig_6666666_901739_peg_504 or fig_6666666_901739_peg_1799.
Subsystem: ophiobolin F biosynthesis

- Butyryl-CoA + Acetyl-CoA <-> 3-Oxohexanoyl-CoA + CoA in the cytosol_0. butanoyl CoA acetyl CoA C butanoyltransferase (EC 2.3.1.16, 2.3.1.9), encoded by fig_6666666_901739_peg_3471 or fig_6666666_901739_peg_3753.
Subsystem: Fatty acid elongation

- D-Lactate + Ubiquinone-8 -> Ubiquinol-8 + Pyruvate in the cytosol_0. D-lactate dehydrogenase (EC 1.1.-.-, 1.1.2.4, 1.1.5.-), encoded by fig_6666666_901739_peg_2242 or fig_6666666_901739_peg_1918.
Subsystem: superpathway of methylglyoxal degradation

- PPi + H2O -> 2 Phosphate + 2 H+ in the cytosol_0. diphosphate phosphohydrolase (EC 3.6.1.1), encoded by fig_6666666_901739_peg_1417 or fig_6666666_901739_peg_3192 or fig_6666666_901739_peg_1211.
Subsystem: (aminomethyl)phosphonate degradation

- UDP-galactose + Undecaprenylphosphate <-> alpha-D-Galactosyl-diphosphoundecaprenol + UMP in the cytosol_0. UDP galactose:undecaprenyl-phosphate galactose phosphotransferase (EC 2.7.8.6), encoded by fig_6666666_901739_peg_240 or fig_6666666_901739_peg_261 or fig_6666666_901739_peg_305.
Subsystem: succinoglycan biosynthesis

- H+ + ATP + CoA + Myristic acid -> AMP + PPi + Myristoyl-CoA in the cytosol_0. acyl coenzyme A ligase (EC 6.2.1.3), encoded by fig_6666666_901739_peg_4353.
- ocdca + H+ + ATP + CoA -> AMP + strcoa + PPi in the cytosol_0. acyl coenzyme A ligase (EC 6.2.1.3), encoded by fig_6666666_901739_peg_4353.
Subsystem: long-chain fatty acid activation

- NAD + beta-Alanopine + H2O <-> NADH + beta-Alanine + H+ + Pyruvate in the cytosol_0. N D 1 carboxyethyl beta alanine NAD plus oxidoreductase beta alanine forming (EC 1.5.1.26), encoded by fig_6666666_901739_peg_4510.
Subsystem: pyruvate fermentation to opines

- Geranyldiphosphate + H2O <-> PPi + Linalool in the cytosol_0. geranyl-diphosphate diphosphate-lyase [(3R)-linalool-forming] (EC 4.2.3.26), encoded by fig_6666666_901739_peg_3387.
Subsystem: Monoterpenoid biosynthesis

- Undecaprenyl diphospho N-acetyl-glucosamine + UDP-N-acetyl-D-mannosamine <-> N-Acetyl-beta-D-mannosaminyl-1,4-N-acetyl-D- glucosaminyldiphosphoundecaprenol + UDP in the cytosol_0. UDP N acetyl D mannosamine N acetyl beta D glucosaminyldiphosphoundecaprenol beta 1 4 N acetylmannosaminyltransferase (EC 2.4.1.187), encoded by fig_6666666_901739_peg_2863 or fig_6666666_901739_peg_243.
Subsystem: poly(ribitol phosphate) wall teichoic acid biosynthesis I (B. subtilis)

- 4 H+ [extracellular_0] + Phosphate [cytosol_0] + ADP [cytosol_0] <-> 3 H+ [cytosol_0] + ATP [cytosol_0] + H2O [cytosol_0]. F1 ATPase (EC 3.6.3.14, 7.1.2.2), encoded by fig_6666666_901739_peg_3463 and fig_6666666_901739_peg_3462 and fig_6666666_901739_peg_3465 and fig_6666666_901739_peg_3464 and fig_6666666_901739_peg_3466.
Subsystem: ATP biosynthesis

- 3 S-Adenosyl-L-methionine <-> Nicotianamine + 4 H+ + 3 5-Methylthioadenosine in the cytosol_0. S adenosyl L methionine S adenosyl L methionine 3 amino 3 carboxypropyltransferase (EC 2.5.1.43), encoded by fig_6666666_901739_peg_407.
Subsystem: 2'-deoxymugineic acid phytosiderophore biosynthesis

- APS + FADH2 -> AMP + FAD + Sulfite in the cytosol_0. AMP sulfite acceptor oxidoreductase adenosine 5 phosphosulfate forming (EC 1.8.99.2), encoded by fig_6666666_901739_peg_4271 and fig_6666666_901739_peg_4270.
- Adenosine 3-5-bisphosphate + Sulfite + trdox -> 3-phosphoadenylylsulfate + trdrd in the cytosol_0. adenosine 3 5 bisphosphate sulfite oxidized thioredoxin oxidoreductase 3 phosphoadenosine 5 phosphosulfate forming (EC 1.8.4.8), no gene assigned.
Subsystem: Sulfur metabolism

- H2O + GM1 <-> Galactose + GM2 in the cytosol_0. D Galactosyl N acetyl D galactosaminyl N acetylneuraminyl D galactosyl D glucosylceramide galactohydrolase (EC 3.2.1.23), encoded by fig_6666666_901739_peg_529 or fig_6666666_901739_peg_3685 or fig_6666666_901739_peg_725 or fig_6666666_901739_peg_4340 or fig_6666666_901739_peg_3098 or fig_6666666_901739_peg_1772 or fig_6666666_901739_peg_474.
- CMP-N-acetylneuraminate + GM3 <-> GD3 + CMP in the cytosol_0. CMP N acetylneuraminate alpha N acetylneuraminyl 2 3 beta D galactoside alpha 2 8 N acetylneuraminyltransferase (EC 2.4.99.8), encoded by fig_6666666_901739_peg_2809.
Subsystem: Glycosphingolipid biosynthesis - ganglio series

- Plasmenylethanolamine + H+ + CMP <-> CDPethanolamine + 1-Alkenyl-2-acylglycerol in the cytosol_0. rxn07261 (EC 2.7.8.1), encoded by fig_6666666_901739_peg_1949 or fig_6666666_901739_peg_2851.
- CDPethanolamine + 1-Alkyl-2-acylglycerol <-> 1-Alkyl-2-acylglycerophosphoethanolamine + H+ + CMP in the cytosol_0. CDPethanolamine 1 alkyl 2 acylglycerol ethanolaminephosphotransferase (EC 2.7.8.1), encoded by fig_6666666_901739_peg_1949 or fig_6666666_901739_peg_2851.
Subsystem: Ether lipid metabolism

- NAD + 3,4-Dihydroxyphenylethyleneglycol <-> NADH + 3,4-Dihydroxymandelaldehyde + H+ in the cytosol_0. 3,4-Dihydroxyphenylethyleneglycol:NAD+ oxidoreductase (EC 1.1.1.1), encoded by fig_6666666_901739_peg_2539 or fig_6666666_901739_peg_1227 or fig_6666666_901739_peg_3006.
- S-Adenosyl-L-methionine + Tyramine <-> N-Methyltyramine + H+ + S-Adenosyl-homocysteine in the cytosol_0. S-Adenosyl-L-methionine:tyramine N-methyltransferase (EC 2.1.1.27), encoded by fig_6666666_901739_peg_3811.
Subsystem: Tyrosine metabolism

- S-Adenosyl-L-methionine + Zymosterol <-> H+ + S-Adenosyl-homocysteine + Fecosterol in the cytosol_0. S-Adenosyl-L-methionine:zymosterol C-methyltransferase (EC 2.1.1.41), encoded by fig_6666666_901739_peg_4511.
- S-Adenosyl-L-methionine + Cycloartenol <-> H+ + S-Adenosyl-homocysteine + 24-Methylenecycloartanol in the cytosol_0. rxn07312 (EC 2.1.1.41), encoded by fig_6666666_901739_peg_4511.
Subsystem: Steroid biosynthesis

- NAD + 5-(2'-Formylethyl)-4,6-dihydroxypicolinate + H2O <-> NADH + 2 H+ + 5-(2'-Carboxyethyl)-4,6-dihydroxypicolinate in the cytosol_0. rxn03365 (EC 1.2.1.-), encoded by fig_6666666_901739_peg_2918 or fig_6666666_901739_peg_3512.
- 5-(2'-Formylethyl)-4,6-dihydroxypicolinate + NADP + H2O <-> 2 H+ + 5-(2'-Carboxyethyl)-4,6-dihydroxypicolinate + NADPH in the cytosol_0. rxn03366 (EC 1.2.1.-), encoded by fig_6666666_901739_peg_2918 or fig_6666666_901739_peg_3512.
Subsystem: Tryptophan metabolism

- H+ + Pyruvate <-> Acetaldehyde + CO2 in the cytosol_0. pyruvate carboxy lyase acetaldehyde forming (EC 4.1.1.1), encoded by fig_6666666_901739_peg_1299.
Subsystem: pyruvate fermentation to ethanol II

- 6-Oxo-2-hydroxy-7-(4'-chlorophenyl)-3,8,8-trichloroocta-2E,4E,7E- trienoate + H2O <-> H+ + 2-(4'-Chlorophenyl)-3,3-dichloropropenoate + 2-Hydroxy-3-chloropenta-2,4-dienoate in the cytosol_0. rxn06905 (EC 3.7.1.-), encoded by fig_6666666_901739_peg_3807.
Subsystem: DDT degradation

- 3-Ketolactose + H2O <-> 3-Keto-beta-D-galactose + beta-D-Glucose in the cytosol_0. 3-Ketolactose galactohydrolase (EC 3.2.1.23), encoded by fig_6666666_901739_peg_529 or fig_6666666_901739_peg_3685 or fig_6666666_901739_peg_725 or fig_6666666_901739_peg_4340 or fig_6666666_901739_peg_3098 or fig_6666666_901739_peg_1772 or fig_6666666_901739_peg_474.
Subsystem: lactose degradation II

- UroporphyrinogenIII + S-Adenosyl-L-methionine <-> Precorrin 1 + H+ + S-Adenosyl-homocysteine in the cytosol_0. S-adenosyl-L-methionine:uroporphyrinogen-III C-methyltransferase (EC 2.1.1.107), encoded by fig_6666666_901739_peg_1006.
- Precorrin 1 + S-Adenosyl-L-methionine <-> Precorrin 2 + H+ + S-Adenosyl-homocysteine in the cytosol_0. S-adenosyl-L-methionine:precorrin-1 C-methyltransferase (EC 2.1.1.107), encoded by fig_6666666_901739_peg_1006.
Subsystem: adenosylcobalamin biosynthesis II (aerobic)

- NAD + (R)-1,2-Propanediol <-> NADH + H+ + D-Lactaldehyde in the cytosol_0. Propane 1 2 diol NAD plus oxidoreductase (EC 1.1.1.77), encoded by fig_6666666_901739_peg_926.
Subsystem: methylglyoxal degradation VI

- NAD + Galactitol 1-phosphate <-> NADH + H+ + L-Tagatose 6-phosphate in the cytosol_0. galactitol-1-phosphate:NAD+ oxidoreductase (EC 1.1.1.251), encoded by fig_6666666_901739_peg_1232 or fig_6666666_901739_peg_1233.
Subsystem: galactitol degradation

- NAD + 4MOP + CoA -> NADH + Isovaleryl-CoA + CO2 in the cytosol_0. 4 methyl 2 oxopentanoate NAD plus oxidoreductase CoA mehtylpropanoylating (EC 1.2.1.25), no gene assigned.
Subsystem: L-leucine degradation I

- NAD + 2-Deoxy-D-gluconate <-> NADH + 3-Dehydro-2-deoxy-D-gluconate + H+ in the cytosol_0. 2-deoxy-D-gluconate 3-dehydrogenase (EC 1.1.1.125), encoded by fig_6666666_901739_peg_3079.
Subsystem: 2-deoxy-D-glucose 6-phosphate degradation

- S-Adenosyl-L-methionine + 16-Methoxy-2,3-dihydro-3-hydroxytabersonine <-> H+ + S-Adenosyl-homocysteine + Deacetoxyvindoline in the cytosol_0. S Adenosyl L methionine 16 methoxy 2 3 dihydro 3 hydroxytabersonine N methyltransferase (EC 2.1.1.99), encoded by fig_6666666_901739_peg_2175.
Subsystem: Indole alkaloid biosynthesis

- ATP + Selenide + H2O <-> AMP + Phosphate + 2 H+ + Selenophosphate in the cytosol_0. ATP:selenide, water phosphotransferase (EC 2.7.9.3), encoded by fig_6666666_901739_peg_2732.
- ATP + Selenate <-> PPi + Adenylylselenate in the cytosol_0. ATP selenate adenylyltransferase (EC 2.7.7.4), encoded by fig_6666666_901739_peg_3223.
Subsystem: Selenocompound metabolism

- NADH + Ubiquinone-8 + H+ -> NAD + Ubiquinol-8 in the cytosol_0. dihydronicotinamide adenine dinucleotide coenzyme Q reductase (EC 1.6.5.2, 1.6.5.3, 1.6.5.9), encoded by fig_6666666_901739_peg_502.
Subsystem: aerobic respiration I (cytochrome c)

- CO2 + 2-Oxobutyrate <-> H+ + Methyloxaloacetate in the cytosol_0. methyloxaloacetate carboxy lyase 2 oxobutanoate forming (EC 4.1.1.3), encoded by fig_6666666_901739_peg_3070.
Subsystem: C5-Branched dibasic acid metabolism

- 2-Aceto-2-hydroxybutanoate + H+ + NADPH -> 2,3-Dihydroxy-3-methylvalerate + NADP in the cytosol_0. ketol-acid reductoisomerase (2-Acetolactate) (EC 1.1.1.86), no gene assigned.
Subsystem: superpathway of branched chain amino acid biosynthesis

- 4-Hydroxybenzoate + H+ <-> Phenol + CO2 in the cytosol_0. 4 hydroxybenzoate carboxy lyase phenol forming (EC 4.1.1.61), encoded by fig_6666666_901739_peg_4470.
- Dihydrophloroglucinol + H2O <-> 3-Hydroxy-5-oxohexanoate + H+ in the cytosol_0. rxn07622 (EC 3.7.1.-), encoded by fig_6666666_901739_peg_3807.
Subsystem: Aminobenzoate degradation

- DMAPP + Leachianone G <-> PPi + Sophoraflavanone G in the cytosol_0. dimethylallyl-diphosphate:leachianone-G 2''-dimethylallyltransferase (EC 2.5.1.71), encoded by fig_6666666_901739_peg_1978.
- DMAPP + Naringenin <-> Flavaprenin + PPi in the cytosol_0. dimethylallyl-diphosphate:naringenin 8-dimethylallyltransferase (EC 2.5.1.70), encoded by fig_6666666_901739_peg_1803.
Subsystem: sophoraflavanone G biosynthesis

- CTP + N-Methylethanolamine phosphate <-> PPi + CDP-N-methylethanolamine in the cytosol_0. CTP:N-methylethanolamine-phosphate cytidylyltransferase (EC 2.7.7.57), encoded by fig_6666666_901739_peg_4043.
Subsystem: superpathway of phospholipid biosynthesis II (plants)

- NADH + H+ + Chloral hydrate <-> NAD + Trichloroethanol + H2O in the cytosol_0. Trichloroethanol:NAD+ oxidoreductase (EC 1.1.1.1), encoded by fig_6666666_901739_peg_2539 or fig_6666666_901739_peg_1227 or fig_6666666_901739_peg_3006.
Subsystem: Metabolism of xenobiotics by cytochrome P450

- NADP + 3-Hydroxybutanoyl-CoA <-> Acetoacetyl-CoA + H+ + NADPH in the cytosol_0. (S)-3-Hydroxybutanoyl-CoA:NADP+ oxidoreductase (EC 1.1.1.157, 1.1.1.36), encoded by fig_6666666_901739_peg_3721.
Subsystem: acetyl-CoA fermentation to butanoate II

- 2 Sucrose <-> 1F-beta-D-Fructosylsucrose + D-Glucose in the cytosol_0. sucrose sucrose 1 beta D fructosyltransferase (EC 2.4.1.99), encoded by fig_6666666_901739_peg_1061.
Subsystem: fructan biosynthesis

- CTP + H+ + Ciliatine <-> PPi + CMPciliatine in the cytosol_0. CTP:ethanolamine-phosphate cytidylyltransferase (EC 2.7.7.14), encoded by fig_6666666_901739_peg_3376.
Subsystem: Phosphonate and phosphinate metabolism

- H2O + 2'-Hydroxybiphenyl-2-sulfinate <-> 2-Biphenylol + Sulfite in the cytosol_0. 2'-hydroxybiphenyl-2-sulfinate sulfohydrolase (EC 3.13.1.3), encoded by fig_6666666_901739_peg_1020 or fig_6666666_901739_peg_1021.
Subsystem: dibenzothiophene desulfurization

- Putrescine + Spermidine <-> 1,3-Propanediamine + Homospermidine in the cytosol_0. Spermidine putrescine 4 aminobutyltransferase propane 1 3 diamine forming (EC 2.5.1.44, 2.5.1.45), encoded by fig_6666666_901739_peg_2166.
Subsystem: homospermidine biosynthesis

- D-Arabinonate <-> 2-Dehydro-3-deoxy-D-xylonate + H2O in the cytosol_0. D-Arabinonate hydro-lyase (EC 4.2.1.5), encoded by fig_6666666_901739_peg_2155 or fig_6666666_901739_peg_2167 or fig_6666666_901739_peg_139.
Subsystem: superpathway of pentose and pentitol degradation

- Mandelonitrile + Vicianose <-> (R)-Vicianin + H2O in the cytosol_0. rxn02604 (EC 3.2.1.119), encoded by fig_6666666_901739_peg_2409 or fig_6666666_901739_peg_100.
Subsystem: vicianin bioactivation

- UDP-N-acetylglucosamine + Undecaprenylphosphate -> UMP + Undecaprenyl diphospho N-acetyl-glucosamine in the cytosol_0. UDP N acetyl D glucosamine undecaprenyl phosphate N acetyl D glucosamine phosphotransferase (EC 2.7.8.33), no gene assigned.
Subsystem: enterobacterial common antigen biosynthesis

- O2 + Cyclohexanamine + H2O <-> NH3 + Cyclohexanone + H2O2 in the cytosol_0. Cyclohexylamine:oxygen oxidoreductase (deaminating) (EC 1.4.3.12), encoded by fig_6666666_901739_peg_1951.
Subsystem: Caprolactam degradation

- ATP + Dephospho-CoA <-> Adenine + 2'-(5''-triphosphoribosyl)-3'-dephospho-CoA in the cytosol_0. ATP 3 dephospho CoA 5 triphosphoribosyltransferase (EC 2.4.2.52, 2.7.8.25), encoded by fig_6666666_901739_peg_3474.
Subsystem: citrate lyase activation

- Farnesyldiphosphate <-> alpha-Farnesene + PPi in the cytosol_0. 2E 6E farnesyl diphosphate lyase 3E 6E alpha farnesene forming (EC 4.2.3.46), encoded by fig_6666666_901739_peg_1159.
Subsystem: Sesquiterpenoid and triterpenoid biosynthesis

- 2-Hydroxy-6-oxo-(2'-aminophenyl)-hexa-2,4-dienoate + H2O <-> H+ + Anthranilate + Oxopent-4-enoate in the cytosol_0. 2-Hydroxy-6-oxo-(2'-aminophenyl)-hexa-2,4-dienoate benzoylhydrolase (EC 3.7.1.-, 3.7.1.13), encoded by fig_6666666_901739_peg_3807.
Subsystem: Dioxin degradation

- Isopentenyldiphosphate + Farnesyldiphosphate -> trans,trans,cis-Geranylgeranyl diphosphate + PPi in the cytosol_0. Farnesyl diphosphate Isopentenyl diphosphate farnesyl cistransferase (EC 2.5.1.-), encoded by fig_6666666_901739_peg_2023 or fig_6666666_901739_peg_4283 or fig_6666666_901739_peg_1831.
Subsystem: rubber biosynthesis

- N2-Acetyl-L-aminoadipyl-delta-phosphate + NADPH -> Phosphate + N2-Acetyl-L-aminoadipate semialdehyde + NADP in the cytosol_0. rxn04658 (EC 1.2.1.-), encoded by fig_6666666_901739_peg_2918 or fig_6666666_901739_peg_3512.
Subsystem: L-lysine biosynthesis V

- Glyceraldehyde3-phosphate + L-Arginine <-> Phosphate + L-N2-(2-Carboxyethyl)arginine + 2 H+ in the cytosol_0. rxn03762 (EC 2.5.1.66), encoded by fig_6666666_901739_peg_3460 or fig_6666666_901739_peg_4370.
Subsystem: Clavulanic acid biosynthesis

- 2 O2- -> O2 + H2O2 in the cytosol_0. Superoxide:superoxide oxidoreductase (EC 1.15.1.1), encoded by fig_6666666_901739_peg_4540 or fig_6666666_901739_peg_4509 or fig_6666666_901739_peg_4316.
Subsystem: superoxide radicals degradation